# orange1.1g029068m.g targets

Organism: Citrus sinensis
Source: PlantRegMap
Method: promoter scan with the factor's binding motif, no further support

Genes with the motif in their promoter (1206):
orange1.1g000007m.g, orange1.1g000024m.g, orange1.1g000046m.g, orange1.1g000210m.g, orange1.1g000506m.g, orange1.1g000541m.g, orange1.1g000565m.g, orange1.1g000645m.g, orange1.1g000692m.g, orange1.1g000703m.g, orange1.1g000719m.g, orange1.1g000739m.g, orange1.1g000827m.g, orange1.1g000885m.g, orange1.1g000906m.g, orange1.1g001013m.g, orange1.1g001070m.g, orange1.1g001073m.g, orange1.1g001104m.g, orange1.1g001118m.g, orange1.1g001134m.g, orange1.1g001209m.g, orange1.1g001242m.g, orange1.1g001256m.g, orange1.1g001559m.g,
orange1.1g001615m.g, orange1.1g001663m.g, orange1.1g001683m.g, orange1.1g001685m.g, orange1.1g001719m.g, orange1.1g001725m.g, orange1.1g001737m.g, orange1.1g001780m.g, orange1.1g001820m.g, orange1.1g001858m.g, orange1.1g001911m.g, orange1.1g002002m.g, orange1.1g002006m.g, orange1.1g002020m.g, orange1.1g002043m.g, orange1.1g002095m.g, orange1.1g002186m.g, orange1.1g002207m.g, orange1.1g002208m.g, orange1.1g002259m.g, orange1.1g002321m.g, orange1.1g002376m.g, orange1.1g002512m.g, orange1.1g002585m.g, orange1.1g002636m.g,
orange1.1g002642m.g, orange1.1g002676m.g, orange1.1g002744m.g, orange1.1g002772m.g, orange1.1g002842m.g, orange1.1g002877m.g, orange1.1g002901m.g, orange1.1g002923m.g, orange1.1g002941m.g, orange1.1g003009m.g, orange1.1g003041m.g, orange1.1g003094m.g, orange1.1g003100m.g, orange1.1g003115m.g, orange1.1g003206m.g, orange1.1g003266m.g, orange1.1g003284m.g, orange1.1g003295m.g, orange1.1g003317m.g, orange1.1g003458m.g, orange1.1g003612m.g, orange1.1g003664m.g, orange1.1g003674m.g, orange1.1g003738m.g, orange1.1g003844m.g,
orange1.1g003899m.g, orange1.1g003936m.g, orange1.1g003941m.g, orange1.1g003992m.g, orange1.1g004033m.g, orange1.1g004089m.g, orange1.1g004107m.g, orange1.1g004113m.g, orange1.1g004145m.g, orange1.1g004163m.g, orange1.1g004238m.g, orange1.1g004252m.g, orange1.1g004311m.g, orange1.1g004410m.g, orange1.1g004456m.g, orange1.1g004469m.g, orange1.1g004487m.g, orange1.1g004502m.g, orange1.1g004560m.g, orange1.1g004568m.g, orange1.1g004627m.g, orange1.1g004665m.g, orange1.1g004682m.g, orange1.1g004684m.g, orange1.1g004709m.g,
orange1.1g004720m.g, orange1.1g004762m.g, orange1.1g004862m.g, orange1.1g004877m.g, orange1.1g005076m.g, orange1.1g005081m.g, orange1.1g005174m.g, orange1.1g005236m.g, orange1.1g005247m.g, orange1.1g005274m.g, orange1.1g005326m.g, orange1.1g005381m.g, orange1.1g005408m.g, orange1.1g005433m.g, orange1.1g005554m.g, orange1.1g005637m.g, orange1.1g005700m.g, orange1.1g005706m.g, orange1.1g005708m.g, orange1.1g005716m.g, orange1.1g005719m.g, orange1.1g005733m.g, orange1.1g005807m.g, orange1.1g005861m.g, orange1.1g005867m.g,
orange1.1g005927m.g, orange1.1g005956m.g, orange1.1g005982m.g, orange1.1g005999m.g, orange1.1g006031m.g, orange1.1g006082m.g, orange1.1g006206m.g, orange1.1g006212m.g, orange1.1g006214m.g, orange1.1g006291m.g, orange1.1g006294m.g, orange1.1g006333m.g, orange1.1g006381m.g, orange1.1g006385m.g, orange1.1g006427m.g, orange1.1g006503m.g, orange1.1g006669m.g, orange1.1g006717m.g, orange1.1g006721m.g, orange1.1g006789m.g, orange1.1g006806m.g, orange1.1g006838m.g, orange1.1g006875m.g, orange1.1g006989m.g, orange1.1g007014m.g,
orange1.1g007033m.g, orange1.1g007134m.g, orange1.1g007197m.g, orange1.1g007208m.g, orange1.1g007248m.g, orange1.1g007253m.g, orange1.1g007293m.g, orange1.1g007321m.g, orange1.1g007382m.g, orange1.1g007383m.g, orange1.1g007407m.g, orange1.1g007411m.g, orange1.1g007416m.g, orange1.1g007469m.g, orange1.1g007507m.g, orange1.1g007517m.g, orange1.1g007518m.g, orange1.1g007530m.g, orange1.1g007550m.g, orange1.1g007612m.g, orange1.1g007688m.g, orange1.1g007700m.g, orange1.1g007703m.g, orange1.1g007826m.g, orange1.1g007912m.g,
orange1.1g007976m.g, orange1.1g008030m.g, orange1.1g008067m.g, orange1.1g008078m.g, orange1.1g008090m.g, orange1.1g008129m.g, orange1.1g008223m.g, orange1.1g008249m.g, orange1.1g008255m.g, orange1.1g008267m.g, orange1.1g008290m.g, orange1.1g008310m.g, orange1.1g008468m.g, orange1.1g008595m.g, orange1.1g008618m.g, orange1.1g008621m.g, orange1.1g008668m.g, orange1.1g008728m.g, orange1.1g008778m.g, orange1.1g008797m.g, orange1.1g008826m.g, orange1.1g008827m.g, orange1.1g008849m.g, orange1.1g008916m.g, orange1.1g008939m.g,
orange1.1g008946m.g, orange1.1g008975m.g, orange1.1g008992m.g, orange1.1g009081m.g, orange1.1g009127m.g, orange1.1g009167m.g, orange1.1g009306m.g, orange1.1g009379m.g, orange1.1g009383m.g, orange1.1g009417m.g, orange1.1g009448m.g, orange1.1g009458m.g, orange1.1g009612m.g, orange1.1g009633m.g, orange1.1g009640m.g, orange1.1g009650m.g, orange1.1g009763m.g, orange1.1g009854m.g, orange1.1g010034m.g, orange1.1g010060m.g, orange1.1g010092m.g, orange1.1g010102m.g, orange1.1g010119m.g, orange1.1g010127m.g, orange1.1g010185m.g,
orange1.1g010192m.g, orange1.1g010224m.g, orange1.1g010233m.g, orange1.1g010345m.g, orange1.1g010349m.g, orange1.1g010403m.g, orange1.1g010450m.g, orange1.1g010456m.g, orange1.1g010472m.g, orange1.1g010478m.g, orange1.1g010592m.g, orange1.1g010684m.g, orange1.1g010800m.g, orange1.1g010855m.g, orange1.1g010950m.g, orange1.1g010953m.g, orange1.1g010974m.g, orange1.1g011032m.g, orange1.1g011065m.g, orange1.1g011093m.g, orange1.1g011201m.g, orange1.1g011252m.g, orange1.1g011260m.g, orange1.1g011268m.g, orange1.1g011293m.g,
orange1.1g011381m.g, orange1.1g011424m.g, orange1.1g011427m.g, orange1.1g011452m.g, orange1.1g011464m.g, orange1.1g011572m.g, orange1.1g011625m.g, orange1.1g011650m.g, orange1.1g011680m.g, orange1.1g011743m.g, orange1.1g011756m.g, orange1.1g011971m.g, orange1.1g012095m.g, orange1.1g012119m.g, orange1.1g012147m.g, orange1.1g012276m.g, orange1.1g012424m.g, orange1.1g012511m.g, orange1.1g012533m.g, orange1.1g012540m.g, orange1.1g012581m.g, orange1.1g012595m.g, orange1.1g012603m.g, orange1.1g012655m.g, orange1.1g012747m.g,
orange1.1g012770m.g, orange1.1g013027m.g, orange1.1g013084m.g, orange1.1g013135m.g, orange1.1g013274m.g, orange1.1g013284m.g, orange1.1g013291m.g, orange1.1g013305m.g, orange1.1g013311m.g, orange1.1g013319m.g, orange1.1g013522m.g, orange1.1g013535m.g, orange1.1g013591m.g, orange1.1g013595m.g, orange1.1g013633m.g, orange1.1g013640m.g, orange1.1g013752m.g, orange1.1g013841m.g, orange1.1g013957m.g, orange1.1g014056m.g, orange1.1g014066m.g, orange1.1g014192m.g, orange1.1g014195m.g, orange1.1g014216m.g, orange1.1g014222m.g,
orange1.1g014318m.g, orange1.1g014412m.g, orange1.1g014496m.g, orange1.1g014562m.g, orange1.1g014689m.g, orange1.1g014751m.g, orange1.1g014800m.g, orange1.1g014829m.g, orange1.1g014839m.g, orange1.1g014888m.g, orange1.1g014898m.g, orange1.1g014913m.g, orange1.1g014979m.g, orange1.1g015089m.g, orange1.1g015096m.g, orange1.1g015133m.g, orange1.1g015135m.g, orange1.1g015200m.g, orange1.1g015259m.g, orange1.1g015356m.g, orange1.1g015403m.g, orange1.1g015439m.g, orange1.1g015440m.g, orange1.1g015454m.g, orange1.1g015492m.g,
orange1.1g015500m.g, orange1.1g015503m.g, orange1.1g015513m.g, orange1.1g015616m.g, orange1.1g015627m.g, orange1.1g015673m.g, orange1.1g015695m.g, orange1.1g015940m.g, orange1.1g016003m.g, orange1.1g016098m.g, orange1.1g016145m.g, orange1.1g016175m.g, orange1.1g016305m.g, orange1.1g016365m.g, orange1.1g016436m.g, orange1.1g016516m.g, orange1.1g016574m.g, orange1.1g016591m.g, orange1.1g016631m.g, orange1.1g016682m.g, orange1.1g016704m.g, orange1.1g016729m.g, orange1.1g016733m.g, orange1.1g016749m.g, orange1.1g016781m.g,
orange1.1g016851m.g, orange1.1g016861m.g, orange1.1g016862m.g, orange1.1g016870m.g, orange1.1g016893m.g, orange1.1g016978m.g, orange1.1g017011m.g, orange1.1g017119m.g, orange1.1g017171m.g, orange1.1g017274m.g, orange1.1g017448m.g, orange1.1g017479m.g, orange1.1g017608m.g, orange1.1g017629m.g, orange1.1g017636m.g, orange1.1g017664m.g, orange1.1g017709m.g, orange1.1g017825m.g, orange1.1g017955m.g, orange1.1g018021m.g, orange1.1g018028m.g, orange1.1g018208m.g, orange1.1g018368m.g, orange1.1g018472m.g, orange1.1g018508m.g,
orange1.1g018573m.g, orange1.1g018576m.g, orange1.1g018623m.g, orange1.1g018662m.g, orange1.1g018669m.g, orange1.1g018691m.g, orange1.1g018820m.g, orange1.1g018821m.g, orange1.1g018839m.g, orange1.1g018895m.g, orange1.1g018906m.g, orange1.1g019027m.g, orange1.1g019033m.g, orange1.1g019155m.g, orange1.1g019184m.g, orange1.1g019533m.g, orange1.1g019536m.g, orange1.1g019570m.g, orange1.1g019608m.g, orange1.1g019634m.g, orange1.1g019677m.g, orange1.1g019710m.g, orange1.1g019760m.g, orange1.1g019761m.g, orange1.1g019763m.g,
orange1.1g019804m.g, orange1.1g019810m.g, orange1.1g019839m.g, orange1.1g019945m.g, orange1.1g020053m.g, orange1.1g020109m.g, orange1.1g020159m.g, orange1.1g020171m.g, orange1.1g020233m.g, orange1.1g020273m.g, orange1.1g020536m.g, orange1.1g020679m.g, orange1.1g020690m.g, orange1.1g020735m.g, orange1.1g020772m.g, orange1.1g020799m.g, orange1.1g020845m.g, orange1.1g020892m.g, orange1.1g020914m.g, orange1.1g020936m.g, orange1.1g020960m.g, orange1.1g020992m.g, orange1.1g021113m.g, orange1.1g021121m.g, orange1.1g021196m.g,
orange1.1g021254m.g, orange1.1g021351m.g, orange1.1g021388m.g, orange1.1g021510m.g, orange1.1g021524m.g, orange1.1g021667m.g, orange1.1g021691m.g, orange1.1g021751m.g, orange1.1g021854m.g, orange1.1g021864m.g, orange1.1g021957m.g, orange1.1g022055m.g, orange1.1g022095m.g, orange1.1g022116m.g, orange1.1g022356m.g, orange1.1g022361m.g, orange1.1g022369m.g, orange1.1g022444m.g, orange1.1g022534m.g, orange1.1g022562m.g, orange1.1g022649m.g, orange1.1g022688m.g, orange1.1g022736m.g, orange1.1g022859m.g, orange1.1g022963m.g,
orange1.1g022980m.g, orange1.1g023027m.g, orange1.1g023091m.g, orange1.1g023105m.g, orange1.1g023183m.g, orange1.1g023186m.g, orange1.1g023190m.g, orange1.1g023210m.g, orange1.1g023342m.g, orange1.1g023357m.g, orange1.1g023360m.g, orange1.1g023393m.g, orange1.1g023573m.g, orange1.1g023598m.g, orange1.1g023621m.g, orange1.1g023627m.g, orange1.1g023653m.g, orange1.1g023707m.g, orange1.1g023727m.g, orange1.1g023857m.g, orange1.1g023898m.g, orange1.1g023902m.g, orange1.1g023978m.g, orange1.1g024003m.g, orange1.1g024067m.g,
orange1.1g024153m.g, orange1.1g024188m.g, orange1.1g024230m.g, orange1.1g024326m.g, orange1.1g024344m.g, orange1.1g024428m.g, orange1.1g024432m.g, orange1.1g024457m.g, orange1.1g024477m.g, orange1.1g024499m.g, orange1.1g024584m.g, orange1.1g024592m.g, orange1.1g024617m.g, orange1.1g024891m.g, orange1.1g024892m.g, orange1.1g024893m.g, orange1.1g024973m.g, orange1.1g025188m.g, orange1.1g025237m.g, orange1.1g025273m.g, orange1.1g025296m.g, orange1.1g025311m.g, orange1.1g025316m.g, orange1.1g025319m.g, orange1.1g025401m.g,
orange1.1g025469m.g, orange1.1g025525m.g, orange1.1g025591m.g, orange1.1g025626m.g, orange1.1g025631m.g, orange1.1g025681m.g, orange1.1g025714m.g, orange1.1g025742m.g, orange1.1g025817m.g, orange1.1g025865m.g, orange1.1g026005m.g, orange1.1g026189m.g, orange1.1g026203m.g, orange1.1g026219m.g, orange1.1g026272m.g, orange1.1g026379m.g, orange1.1g026388m.g, orange1.1g026400m.g, orange1.1g026428m.g, orange1.1g026455m.g, orange1.1g026467m.g, orange1.1g026529m.g, orange1.1g026536m.g, orange1.1g026541m.g, orange1.1g026599m.g,
orange1.1g026645m.g, orange1.1g026648m.g, orange1.1g026687m.g, orange1.1g026800m.g, orange1.1g026973m.g, orange1.1g026976m.g, orange1.1g027027m.g, orange1.1g027116m.g, orange1.1g027132m.g, orange1.1g027134m.g, orange1.1g027147m.g, orange1.1g027165m.g, orange1.1g027268m.g, orange1.1g027285m.g, orange1.1g027312m.g, orange1.1g027328m.g, orange1.1g027442m.g, orange1.1g027449m.g, orange1.1g027454m.g, orange1.1g027468m.g, orange1.1g027504m.g, orange1.1g027531m.g, orange1.1g027547m.g, orange1.1g027634m.g, orange1.1g027636m.g,
orange1.1g027705m.g, orange1.1g027726m.g, orange1.1g027737m.g, orange1.1g027771m.g, orange1.1g027975m.g, orange1.1g028119m.g, orange1.1g028325m.g, orange1.1g028364m.g, orange1.1g028480m.g, orange1.1g028481m.g, orange1.1g028581m.g, orange1.1g028635m.g, orange1.1g028718m.g, orange1.1g028829m.g, orange1.1g028841m.g, orange1.1g028913m.g, orange1.1g028922m.g, orange1.1g028931m.g, orange1.1g028980m.g, orange1.1g029087m.g, orange1.1g029091m.g, orange1.1g029093m.g, orange1.1g029129m.g, orange1.1g029149m.g, orange1.1g029174m.g,
orange1.1g029220m.g, orange1.1g029293m.g, orange1.1g029367m.g, orange1.1g029408m.g, orange1.1g029444m.g, orange1.1g029453m.g, orange1.1g029463m.g, orange1.1g029521m.g, orange1.1g029549m.g, orange1.1g029646m.g, orange1.1g029683m.g, orange1.1g029774m.g, orange1.1g029795m.g, orange1.1g029800m.g, orange1.1g029826m.g, orange1.1g029951m.g, orange1.1g029966m.g, orange1.1g030147m.g, orange1.1g030305m.g, orange1.1g030350m.g, orange1.1g030644m.g, orange1.1g030750m.g, orange1.1g030784m.g, orange1.1g030883m.g, orange1.1g030901m.g,
orange1.1g030902m.g, orange1.1g030994m.g, orange1.1g031131m.g, orange1.1g031225m.g, orange1.1g031260m.g, orange1.1g031322m.g, orange1.1g031361m.g, orange1.1g031407m.g, orange1.1g031430m.g, orange1.1g031459m.g, orange1.1g031467m.g, orange1.1g031480m.g, orange1.1g031483m.g, orange1.1g031522m.g, orange1.1g031540m.g, orange1.1g031588m.g, orange1.1g031668m.g, orange1.1g031701m.g, orange1.1g031714m.g, orange1.1g031715m.g, orange1.1g031792m.g, orange1.1g031927m.g, orange1.1g031940m.g, orange1.1g032103m.g, orange1.1g032125m.g,
orange1.1g032147m.g, orange1.1g032151m.g, orange1.1g032181m.g, orange1.1g032189m.g, orange1.1g032442m.g, orange1.1g032443m.g, orange1.1g032469m.g, orange1.1g032498m.g, orange1.1g032525m.g, orange1.1g032632m.g, orange1.1g032645m.g, orange1.1g032655m.g, orange1.1g032796m.g, orange1.1g032816m.g, orange1.1g032817m.g, orange1.1g032826m.g, orange1.1g032866m.g, orange1.1g032876m.g, orange1.1g032881m.g, orange1.1g032908m.g, orange1.1g032973m.g, orange1.1g033061m.g, orange1.1g033089m.g, orange1.1g033099m.g, orange1.1g033119m.g,
orange1.1g033155m.g, orange1.1g033171m.g, orange1.1g033251m.g, orange1.1g033259m.g, orange1.1g033262m.g, orange1.1g033277m.g, orange1.1g033313m.g, orange1.1g033325m.g, orange1.1g033387m.g, orange1.1g033470m.g, orange1.1g033479m.g, orange1.1g033517m.g, orange1.1g033521m.g, orange1.1g033545m.g, orange1.1g033649m.g, orange1.1g033661m.g, orange1.1g033715m.g, orange1.1g033730m.g, orange1.1g033744m.g, orange1.1g033760m.g, orange1.1g033771m.g, orange1.1g033799m.g, orange1.1g033901m.g, orange1.1g033951m.g, orange1.1g033962m.g,
orange1.1g034002m.g, orange1.1g034010m.g, orange1.1g034019m.g, orange1.1g034103m.g, orange1.1g034107m.g, orange1.1g034108m.g, orange1.1g034148m.g, orange1.1g034155m.g, orange1.1g034171m.g, orange1.1g034248m.g, orange1.1g034254m.g, orange1.1g034303m.g, orange1.1g034429m.g, orange1.1g034447m.g, orange1.1g034514m.g, orange1.1g034519m.g, orange1.1g034543m.g, orange1.1g034556m.g, orange1.1g034598m.g, orange1.1g034641m.g, orange1.1g034647m.g, orange1.1g034669m.g, orange1.1g034685m.g, orange1.1g034732m.g, orange1.1g034887m.g,
orange1.1g034970m.g, orange1.1g035163m.g, orange1.1g035165m.g, orange1.1g035183m.g, orange1.1g035213m.g, orange1.1g035226m.g, orange1.1g035233m.g, orange1.1g035249m.g, orange1.1g035267m.g, orange1.1g035355m.g, orange1.1g035372m.g, orange1.1g035373m.g, orange1.1g035376m.g, orange1.1g035433m.g, orange1.1g035470m.g, orange1.1g035476m.g, orange1.1g035503m.g, orange1.1g035543m.g, orange1.1g035544m.g, orange1.1g035609m.g, orange1.1g035629m.g, orange1.1g035646m.g, orange1.1g035656m.g, orange1.1g035686m.g, orange1.1g035714m.g,
orange1.1g035739m.g, orange1.1g035779m.g, orange1.1g035786m.g, orange1.1g035854m.g, orange1.1g035855m.g, orange1.1g035861m.g, orange1.1g035867m.g, orange1.1g035894m.g, orange1.1g036032m.g, orange1.1g036055m.g, orange1.1g036107m.g, orange1.1g036122m.g, orange1.1g036128m.g, orange1.1g036178m.g, orange1.1g036193m.g, orange1.1g036215m.g, orange1.1g036219m.g, orange1.1g036246m.g, orange1.1g036269m.g, orange1.1g036277m.g, orange1.1g036283m.g, orange1.1g036329m.g, orange1.1g036406m.g, orange1.1g036407m.g, orange1.1g036474m.g,
orange1.1g036534m.g, orange1.1g036571m.g, orange1.1g036597m.g, orange1.1g036649m.g, orange1.1g036655m.g, orange1.1g036666m.g, orange1.1g036710m.g, orange1.1g036739m.g, orange1.1g036757m.g, orange1.1g036758m.g, orange1.1g036760m.g, orange1.1g036794m.g, orange1.1g036865m.g, orange1.1g036953m.g, orange1.1g036976m.g, orange1.1g037001m.g, orange1.1g037008m.g, orange1.1g037010m.g, orange1.1g037047m.g, orange1.1g037115m.g, orange1.1g037151m.g, orange1.1g037152m.g, orange1.1g037193m.g, orange1.1g037255m.g, orange1.1g037320m.g,
orange1.1g037336m.g, orange1.1g037367m.g, orange1.1g037392m.g, orange1.1g037463m.g, orange1.1g037508m.g, orange1.1g037528m.g, orange1.1g037566m.g, orange1.1g037583m.g, orange1.1g037584m.g, orange1.1g037587m.g, orange1.1g037626m.g, orange1.1g037673m.g, orange1.1g037758m.g, orange1.1g037771m.g, orange1.1g037778m.g, orange1.1g037779m.g, orange1.1g037791m.g, orange1.1g037821m.g, orange1.1g037842m.g, orange1.1g037895m.g, orange1.1g037958m.g, orange1.1g037990m.g, orange1.1g037996m.g, orange1.1g038022m.g, orange1.1g038023m.g,
orange1.1g038027m.g, orange1.1g038042m.g, orange1.1g038048m.g, orange1.1g038071m.g, orange1.1g038103m.g, orange1.1g038143m.g, orange1.1g038149m.g, orange1.1g038172m.g, orange1.1g038182m.g, orange1.1g038184m.g, orange1.1g038187m.g, orange1.1g038189m.g, orange1.1g038235m.g, orange1.1g038256m.g, orange1.1g038257m.g, orange1.1g038258m.g, orange1.1g038352m.g, orange1.1g038390m.g, orange1.1g038397m.g, orange1.1g038398m.g, orange1.1g038405m.g, orange1.1g038408m.g, orange1.1g038423m.g, orange1.1g038428m.g, orange1.1g038433m.g,
orange1.1g038463m.g, orange1.1g038518m.g, orange1.1g038530m.g, orange1.1g038561m.g, orange1.1g038592m.g, orange1.1g038603m.g, orange1.1g038620m.g, orange1.1g038633m.g, orange1.1g038643m.g, orange1.1g038650m.g, orange1.1g038708m.g, orange1.1g038722m.g, orange1.1g038738m.g, orange1.1g038751m.g, orange1.1g038852m.g, orange1.1g038895m.g, orange1.1g038942m.g, orange1.1g038944m.g, orange1.1g038956m.g, orange1.1g038998m.g, orange1.1g039082m.g, orange1.1g039087m.g, orange1.1g039100m.g, orange1.1g039104m.g, orange1.1g039118m.g,
orange1.1g039130m.g, orange1.1g039143m.g, orange1.1g039234m.g, orange1.1g039237m.g, orange1.1g039245m.g, orange1.1g039263m.g, orange1.1g039397m.g, orange1.1g039538m.g, orange1.1g039557m.g, orange1.1g039575m.g, orange1.1g039604m.g, orange1.1g039608m.g, orange1.1g039623m.g, orange1.1g039631m.g, orange1.1g039667m.g, orange1.1g039674m.g, orange1.1g039703m.g, orange1.1g039708m.g, orange1.1g039790m.g, orange1.1g039800m.g, orange1.1g039837m.g, orange1.1g040048m.g, orange1.1g040068m.g, orange1.1g040089m.g, orange1.1g040164m.g,
orange1.1g040173m.g, orange1.1g040175m.g, orange1.1g040216m.g, orange1.1g040260m.g, orange1.1g040287m.g, orange1.1g040308m.g, orange1.1g040319m.g, orange1.1g040324m.g, orange1.1g040327m.g, orange1.1g040339m.g, orange1.1g040357m.g, orange1.1g040393m.g, orange1.1g040427m.g, orange1.1g040440m.g, orange1.1g040453m.g, orange1.1g040476m.g, orange1.1g040483m.g, orange1.1g040538m.g, orange1.1g040569m.g, orange1.1g040572m.g, orange1.1g040599m.g, orange1.1g040607m.g, orange1.1g040615m.g, orange1.1g040637m.g, orange1.1g040662m.g,
orange1.1g040726m.g, orange1.1g040733m.g, orange1.1g040742m.g, orange1.1g040744m.g, orange1.1g040752m.g, orange1.1g040756m.g, orange1.1g040823m.g, orange1.1g040832m.g, orange1.1g040843m.g, orange1.1g040848m.g, orange1.1g040915m.g, orange1.1g040930m.g, orange1.1g040989m.g, orange1.1g041001m.g, orange1.1g041006m.g, orange1.1g041017m.g, orange1.1g041057m.g, orange1.1g041124m.g, orange1.1g041164m.g, orange1.1g041188m.g, orange1.1g041189m.g, orange1.1g041237m.g, orange1.1g041258m.g, orange1.1g041272m.g, orange1.1g041277m.g,
orange1.1g041329m.g, orange1.1g041331m.g, orange1.1g041395m.g, orange1.1g041399m.g, orange1.1g041404m.g, orange1.1g041466m.g, orange1.1g041487m.g, orange1.1g041531m.g, orange1.1g041564m.g, orange1.1g041570m.g, orange1.1g041581m.g, orange1.1g041599m.g, orange1.1g041617m.g, orange1.1g041667m.g, orange1.1g041685m.g, orange1.1g041686m.g, orange1.1g041691m.g, orange1.1g041698m.g, orange1.1g041703m.g, orange1.1g041755m.g, orange1.1g041761m.g, orange1.1g041800m.g, orange1.1g041830m.g, orange1.1g041839m.g, orange1.1g041899m.g,
orange1.1g041902m.g, orange1.1g041922m.g, orange1.1g041936m.g, orange1.1g041941m.g, orange1.1g041954m.g, orange1.1g042021m.g, orange1.1g042043m.g, orange1.1g042074m.g, orange1.1g042078m.g, orange1.1g042130m.g, orange1.1g042149m.g, orange1.1g042166m.g, orange1.1g042215m.g, orange1.1g042280m.g, orange1.1g042370m.g, orange1.1g042383m.g, orange1.1g042388m.g, orange1.1g042393m.g, orange1.1g042420m.g, orange1.1g042423m.g, orange1.1g042442m.g, orange1.1g042476m.g, orange1.1g042504m.g, orange1.1g042534m.g, orange1.1g042544m.g,
orange1.1g042565m.g, orange1.1g042625m.g, orange1.1g042640m.g, orange1.1g042753m.g, orange1.1g042755m.g, orange1.1g042847m.g, orange1.1g042926m.g, orange1.1g042962m.g, orange1.1g042984m.g, orange1.1g042997m.g, orange1.1g043078m.g, orange1.1g043086m.g, orange1.1g043095m.g, orange1.1g043172m.g, orange1.1g043177m.g, orange1.1g043197m.g, orange1.1g043219m.g, orange1.1g043249m.g, orange1.1g043290m.g, orange1.1g043341m.g, orange1.1g043366m.g, orange1.1g043418m.g, orange1.1g043480m.g, orange1.1g043574m.g, orange1.1g043627m.g,
orange1.1g043660m.g, orange1.1g043736m.g, orange1.1g043767m.g, orange1.1g043923m.g, orange1.1g044010m.g, orange1.1g044023m.g, orange1.1g044041m.g, orange1.1g044048m.g, orange1.1g044053m.g, orange1.1g044057m.g, orange1.1g044095m.g, orange1.1g044111m.g, orange1.1g044166m.g, orange1.1g044200m.g, orange1.1g044212m.g, orange1.1g044278m.g, orange1.1g044292m.g, orange1.1g044304m.g, orange1.1g044342m.g, orange1.1g044344m.g, orange1.1g044374m.g, orange1.1g044409m.g, orange1.1g044471m.g, orange1.1g044480m.g, orange1.1g044501m.g,
orange1.1g044504m.g, orange1.1g044557m.g, orange1.1g044568m.g, orange1.1g044593m.g, orange1.1g044605m.g, orange1.1g044628m.g, orange1.1g044645m.g, orange1.1g044686m.g, orange1.1g044696m.g, orange1.1g044730m.g, orange1.1g044738m.g, orange1.1g044766m.g, orange1.1g044780m.g, orange1.1g044795m.g, orange1.1g044813m.g, orange1.1g044822m.g, orange1.1g044847m.g, orange1.1g044857m.g, orange1.1g044868m.g, orange1.1g044888m.g, orange1.1g044893m.g, orange1.1g044921m.g, orange1.1g044926m.g, orange1.1g044963m.g, orange1.1g044975m.g,
orange1.1g044984m.g, orange1.1g045002m.g, orange1.1g045014m.g, orange1.1g045017m.g, orange1.1g045041m.g, orange1.1g045058m.g, orange1.1g045110m.g, orange1.1g045127m.g, orange1.1g045161m.g, orange1.1g045184m.g, orange1.1g045193m.g, orange1.1g045208m.g, orange1.1g045250m.g, orange1.1g045301m.g, orange1.1g045319m.g, orange1.1g045335m.g, orange1.1g045355m.g, orange1.1g045399m.g, orange1.1g045438m.g, orange1.1g045485m.g, orange1.1g045488m.g, orange1.1g045489m.g, orange1.1g045521m.g, orange1.1g045563m.g, orange1.1g045570m.g,
orange1.1g045609m.g, orange1.1g045610m.g, orange1.1g045643m.g, orange1.1g045671m.g, orange1.1g045684m.g, orange1.1g045794m.g, orange1.1g045795m.g, orange1.1g045799m.g, orange1.1g045802m.g, orange1.1g045906m.g, orange1.1g045916m.g, orange1.1g045930m.g, orange1.1g045948m.g, orange1.1g045979m.g, orange1.1g046001m.g, orange1.1g046037m.g, orange1.1g046083m.g, orange1.1g046097m.g, orange1.1g046105m.g, orange1.1g046120m.g, orange1.1g046132m.g, orange1.1g046141m.g, orange1.1g046148m.g, orange1.1g046154m.g, orange1.1g046189m.g,
orange1.1g046190m.g, orange1.1g046216m.g, orange1.1g046219m.g, orange1.1g046240m.g, orange1.1g046263m.g, orange1.1g046387m.g, orange1.1g046414m.g, orange1.1g046417m.g, orange1.1g046502m.g, orange1.1g046517m.g, orange1.1g046524m.g, orange1.1g046548m.g, orange1.1g046567m.g, orange1.1g046577m.g, orange1.1g046586m.g, orange1.1g046596m.g, orange1.1g046619m.g, orange1.1g046623m.g, orange1.1g046633m.g, orange1.1g046691m.g, orange1.1g046700m.g, orange1.1g046709m.g, orange1.1g046715m.g, orange1.1g046721m.g, orange1.1g046773m.g,
orange1.1g046777m.g, orange1.1g046783m.g, orange1.1g046789m.g, orange1.1g046797m.g, orange1.1g046827m.g, orange1.1g046864m.g, orange1.1g046970m.g, orange1.1g046997m.g, orange1.1g047012m.g, orange1.1g047035m.g, orange1.1g047048m.g, orange1.1g047077m.g, orange1.1g047083m.g, orange1.1g047086m.g, orange1.1g047102m.g, orange1.1g047115m.g, orange1.1g047120m.g, orange1.1g047121m.g, orange1.1g047168m.g, orange1.1g047248m.g, orange1.1g047277m.g, orange1.1g047283m.g, orange1.1g047408m.g, orange1.1g047424m.g, orange1.1g047492m.g,
orange1.1g047493m.g, orange1.1g047514m.g, orange1.1g047522m.g, orange1.1g047614m.g, orange1.1g047616m.g, orange1.1g047668m.g, orange1.1g047672m.g, orange1.1g047684m.g, orange1.1g047704m.g, orange1.1g047733m.g, orange1.1g047753m.g, orange1.1g047765m.g, orange1.1g047771m.g, orange1.1g047773m.g, orange1.1g047775m.g, orange1.1g047783m.g, orange1.1g047789m.g, orange1.1g047819m.g, orange1.1g047864m.g, orange1.1g047915m.g, orange1.1g047939m.g, orange1.1g048014m.g, orange1.1g048050m.g, orange1.1g048058m.g, orange1.1g048071m.g,
orange1.1g048137m.g, orange1.1g048147m.g, orange1.1g048246m.g, orange1.1g048257m.g, orange1.1g048314m.g, orange1.1g048317m.g, orange1.1g048323m.g, orange1.1g048355m.g, orange1.1g048372m.g, orange1.1g048384m.g, orange1.1g048385m.g, orange1.1g048416m.g, orange1.1g048426m.g, orange1.1g048428m.g, orange1.1g048433m.g, orange1.1g048444m.g, orange1.1g048446m.g, orange1.1g048452m.g, orange1.1g048489m.g, orange1.1g048504m.g, orange1.1g048539m.g, orange1.1g048546m.g, orange1.1g048564m.g, orange1.1g048614m.g, orange1.1g048629m.g,
orange1.1g048652m.g, orange1.1g048668m.g, orange1.1g048732m.g, orange1.1g048793m.g, orange1.1g048814m.g, orange1.1g048819m.g
